A KEGG organism pathway
Organism: Fundidesulfovibrio sp. YSD1
Derived from the reference map by orthology, which does not show that the pathway is active here.
Only part of this genome's gene assignments is listed here.

## Reactions
- L-Methionine => S-Adenosyl-L-methionine. Orthophosphate + Diphosphate + S-Adenosyl-L-methionine <=> ATP + L-Methionine + H2O (R00177, EC 2.5.1.6). Catalysed by S-adenosylmethionine synthetase: metK (YSD1_17720).

The pathway described above: Biosynthesis of various plant secondary metabolites - Fundidesulfovibrio sp. YSD1
KEGG pathway fun00999
Class: Metabolism > Biosynthesis of other secondary metabolites
